Protein homeostasis > ubiquitin-proteasome system > membrane-associated protein degradation > ER-associated protein degradation (ERAD)
Solanum tuberosum, MapMan bin assignment (Mercator4 v7, UniTato)

Identifier: 19.2.4.2
Parent bin: Protein homeostasis > ubiquitin-proteasome system > membrane-associated protein degradation
Child terms with annotated genes: Protein homeostasis > ubiquitin-proteasome system > membrane-associated protein degradation > ER-associated protein degradation (ERAD) > Membralin-driven ERAD pathway (22); Protein homeostasis > ubiquitin-proteasome system > membrane-associated protein degradation > ER-associated protein degradation (ERAD) > substrate processing (3); Protein homeostasis > ubiquitin-proteasome system > membrane-associated protein degradation > ER-associated protein degradation (ERAD) > HRD1 E3 ubiquitin ligase complex (12); Protein homeostasis > ubiquitin-proteasome system > membrane-associated protein degradation > ER-associated protein degradation (ERAD) > substrate extraction (3); Protein homeostasis > ubiquitin-proteasome system > membrane-associated protein degradation > ER-associated protein degradation (ERAD) > delivery to proteasome (10)

Protein homeostasis > ubiquitin-proteasome system > membrane-associated protein degradation > ER-associated protein degradation (ERAD) > Membralin-driven ERAD pathway (22):
- LOC102594316 (RING finger protein 5-like)
- LOC102600779 (E3 ubiquitin-protein ligase RNF185-like)
- Soltu.DM.01G028270
- Soltu.DM.02G008910
- Soltu.DM.02G017730
- Soltu.DM.02G029950
- Soltu.DM.04G017410
- Soltu.DM.05G000750
- Soltu.DM.06G009790
- Soltu.DM.07G019810
- Soltu.DM.07G024380
- Soltu.DM.10G002310
- Soltu.DM.10G004220
- Soltu.DM.10G004230
- Soltu.DM.10G015680
- Soltu.DM.10G029050
- Soltu.DM.12G028090
- Soltu.DM.12G028180
- Soltu.DM.12G028210
- Soltu.DM.12G028260
- Soltu.DM.12G029640
- Sotub01g046670

Protein homeostasis > ubiquitin-proteasome system > membrane-associated protein degradation > ER-associated protein degradation (ERAD) > substrate processing (3):
Soltu.DM.01G036610, Soltu.DM.01G049000, Soltu.DM.04G016860

Protein homeostasis > ubiquitin-proteasome system > membrane-associated protein degradation > ER-associated protein degradation (ERAD) > HRD1 E3 ubiquitin ligase complex (12):
Soltu.DM.09G003300, Soltu.DM.05G025070, Soltu.DM.07G002790, Soltu.DM.08G000670, Soltu.DM.08G000650, Soltu.DM.06G028140, Soltu.DM.03G021000, Soltu.DM.08G000660, Soltu.DM.07G004610, Soltu.DM.03G033050, Soltu.DM.04G007420, Soltu.DM.05G025080

Protein homeostasis > ubiquitin-proteasome system > membrane-associated protein degradation > ER-associated protein degradation (ERAD) > substrate extraction (3):
- Soltu.DM.02G019990
- Soltu.DM.05G014320
- Soltu.DM.02G033890

Protein homeostasis > ubiquitin-proteasome system > membrane-associated protein degradation > ER-associated protein degradation (ERAD) > delivery to proteasome (10):
- Soltu.DM.02G005350
- Soltu.DM.02G006990
- Soltu.DM.02G022800
- Soltu.DM.02G025710
- Soltu.DM.03G003350
- Soltu.DM.03G032000
- Soltu.DM.04G001900
- Soltu.DM.07G002780
- Soltu.DM.10G001040
- Sotub02g010820
